# Vesicle trafficking > endocytic trafficking > ESCRT-mediated sorting > ESCRT-II complex > component VPS25

Organism: Aegilops tauschii
Source: MapMan bin assignment (PLAZA 5.0)

Genes assigned to this bin (2):
- AET3Gv20582300
- AET3Gv21240800

Identifier: 22.4.1.2.2
Parent bin: Vesicle trafficking > endocytic trafficking > ESCRT-mediated sorting > ESCRT-II complex
